Sec pathway in Candidatus Nitrosotenuis cloacae SAT1

Genome GCF_000955905.1 (Nitrososphaerota); 4 of 9 orthologous groups present.

- SecY, Preprotein translocase subunit SecY (COG0201): SU86_RS07075 (WP_048188528.1, 476 aa)
- Srp, Signal recognition particle GTPase Srp/Ffh (COG0541): SU86_RS06475 (WP_048188370.1, 441 aa)
- FtsY, Signal recognition particle GTPase FtsY (COG0552): SU86_RS07105 (WP_048188533.1, 445 aa)
- Oxa1, Archaeal membrane insertase Oxa1/YidC (COG1422): SU86_RS07065 (WP_048188526.1, 205 aa)
Not found in this genome: SecA (COG0653), SecB (COG1952), SecE (COG0690), SecG (COG1314), YidC (COG0706)
